EMBL GEMs Deinococcus pimensis DSM 21231: Tyrosine metabolism
Organism: Deinococcus pimensis DSM 21231
3 reactions and 2 genes.
The model file names no subsystems; reactions are grouped by the subsystem or pathway that their identifiers have in BiGG, VMH, KEGG or MetaCyc, so a group may be only a fragment of its pathway.

- 5-Carboxymethyl-2-hydroxymuconate → 5-Carboxy-2-oxohept-3-enedioate in the cytosol. 5 carboxymethyl 2 hydroxymuconate delta isomerase (EC 5.3.3.10), no gene assigned.
- 2-Hydroxyhepta-2-4-dienedioate ⇌ 2-Oxohept-3-ene-1,7-dioate in the cytosol. 2-hydroxyhepta-2,4-diene-1,7-dioate isomerase, encoded by WP_027482626.1.
- H2O + 2-Oxohept-3-ene-1,7-dioate → 2,4-Dihydroxyhept-2-enedioate in the cytosol. 2-oxo-hept-3-ene-1,7-dioate hydratase (EC 4.2.1.-), encoded by WP_027482508.1.

Genes: WP_027482626.1, WP_027482508.1